A KEGG organism pathway
Organism: Maribacter sp. HTCC2170 (Prokaryotes > Bacteria > Bacteroidota > Maribacter)
The steps and any description are KEGG's general ones. This genome's genes are matched to them by orthology.

[Genes]
  FB2170_13943: probable long chain fatty-acid CoA ligase [K01897; EC 6.2.1.3]
  FB2170_14668: probable long chain fatty-acid CoA ligase [K01897; EC 6.2.1.3]
  FB2170_08219: hypothetical protein [K00869; EC 2.7.1.36]
  FB2170_13543: Isocitrate dehydrogenase [K00031; EC 1.1.1.42]
  FB2170_00980: hydroxymethylglutaryl-CoA lyase like protein [K01640; EC 4.1.3.4]
  FB2170_06535: superoxide dismutase, Mn family protein [K04564; EC 1.15.1.1]

This pathway is Peroxisome - Maribacter sp. HTCC2170.
KEGG pathway fbc04146
Class: Cellular Processes > Transport and catabolism
